Menaquinone biosynthesis in Stylophora pistillata

Class: Quinol/quinone metabolism. Proteins placed by automatic annotation (unreviewed entries).

Other members. Genes: Ubiad1 (AWC38_SpisGene3200, A0A2B4SMQ1)
